A KEGG organism pathway
Organism: Ectopseudomonas alcaliphila (Prokaryotes > Bacteria > other Gammaproteobacteria > Ectopseudomonas)
Projected from a reference pathway through KEGG orthologs, so not all of it need apply to this organism.

[Reactions]
  D-Glucose 1-phosphate => dTDP-glucose. dTTP + D-Glucose 1-phosphate <=> Diphosphate + dTDP-glucose (R02328, EC 2.7.7.24). Catalysed by glucose-1-phosphate thymidylyltransferase: UYA_09930, UYA_23085.
  dTDP-glucose => dTDP-4-oxo-6-deoxy-D-glucose. dTDP-glucose <=> dTDP-4-oxo-6-deoxy-D-glucose + H2O (R06513, EC 4.2.1.46). Catalysed by dTDP-glucose 4,6-dehydratase: UYA_23095.

[Compounds on the reference map, across all species]
D-Glucose 1-phosphate; dTDP-glucose; dTDP-4-amino-4,6-dideoxy-D-glucose; Acarbose; dTDP-4-oxo-6-deoxy-D-glucose; Validamycin A; 2-epi-5-epi-Valiolone; 2-epi-5-epi-Valiolone 7-phosphate; 5-epi-Valiolone 7-phosphate; 5-epi-Valiolone; 2-Keto-5-epi-valiolone; Valienone; Valienone 7-phosphate; Salbostatin; Cetoniacytone A; Validoxylamine A; alpha-D-Sedoheptulopyranose 7-phosphate; Acarbose 7IV-phosphate; 5-epi-Valiolol 7-phosphate; 1-epi-Valienol 7-phosphate; 1,7-Diphospho-1-epi-valienol; NDP-1-epi-valienol 7-phosphate; dTDP-acarviose-7-phosphate; 1-epi-Valienol 1-phosphate; NDP-1-epi-valienol; Salbostatin 6'-phosphate; Validamine 7-phosphate; Validone 7-phosphate; Validoxylamine A 7'-phosphate; 2-Amino-5-epi-valiolone; 2-Aminovalienone; Cetoniacytone B; Validamycin B; Valienol 1-phosphate; GDP-valienol; Valienol 7-phosphate

This pathway is Acarbose and validamycin biosynthesis - Ectopseudomonas alcaliphila.
KEGG pathway pall00525
Class: Metabolism > Biosynthesis of other secondary metabolites

[Related pathways]
  Pentose phosphate pathway; Amino sugar and nucleotide sugar metabolism
